IFT46: predicted functional interactions
Reactome functional interaction network. Organism: Homo sapiens.

IFT46 has a predicted functional interaction (classifier score) with ARL13B (0.89), IFT70A (0.91).